Organism: Pseudescherichia vulneris NBRC 102420. Proteins placed by automatic annotation (unreviewed entries).

Sub-pathway: GDP-alpha-D-mannose from alpha-D-mannose 1-phosphate (GTP route)
Step 1 of 1: mannose-1-phosphate guanylyltransferase (EC 2.7.7.13). Genes: manC (EV102420_07_03060, A0A090UY92)
  alpha-D-mannose 1-phosphate + GTP + H(+) = GDP-alpha-D-mannose + diphosphate [RHEA:15229]

Pathway: GDP-alpha-D-mannose biosynthesis (nucleotide-sugar biosynthesis) in Pseudescherichia vulneris NBRC 102420.
